SLBP independent Processing of Histone Pre-mRNAs

Organism: Rattus norvegicus
Source: Reactome R-RNO-111367; GO: mRNA metabolic process (GO:0016071)

Inferred computationally, by protein orthology, from the curated human pathway; names of forms and residue numbers follow that pathway's proteins.

Part of: Processing of Capped Intronless Pre-mRNA

Steps in order:

Step 1: Recruitment of U7 snRNP:ZFP100 complex to the Histone Pre-mRNA
Inputs: Capped Intronless Histone pre-mRNA:CBC complex + U7 snRNP:ZNF473
Outputs: Capped Intronless Histone pre-mRNA:CBC:ZFP100 Complex
Takes place in: nucleoplasm
Where:
  Capped Intronless Histone pre-mRNA:CBC complex = complex of Intronless Histone pre-mRNA, Cap Binding Complex (CBC)
  Cap Binding Complex (CBC) = complex of NCBP1, NCBP2
  U7 snRNP:ZNF473 = complex of Zfp473, U7 snRNP-specific Sm core complex
  U7 snRNP-specific Sm core complex = complex of SNRPD3, SNRPF, SNRPB, SNRPG, U7 snRNA, LSM10, Snrpepl2, B0BNI4
  Capped Intronless Histone pre-mRNA:CBC:ZFP100 Complex = complex of Capped Intronless Histone pre-mRNA:CBC complex, U7 snRNP:ZNF473
Evidence (PubMed): 3022153
Follows, from another pathway: Recognition and binding of the mRNA cap by the cap-binding complex (in mRNA Capping)
Followed by: step 2

Step 2: Cleavage of the 3'-end of the Histone Pre-mRNA
Inputs: Capped Intronless Histone pre-mRNA:CBC:ZFP100 Complex
Outputs: Mature intronless transcript derived Histone pre-mRNA:CBC complex + U7 snRNP:ZNF473
Takes place in: nucleoplasm
Where:
  Mature intronless transcript derived Histone pre-mRNA:CBC complex = complex of Mature Intronless transcript derived Histone mRNA, Cap Binding Complex (CBC)
Evidence (PubMed): 8479907
Leads on, in another pathway, to: Docking of Mature Histone mRNA complex:TAP at the NPC (in Transport of the SLBP independent Mature mRNA)

Genes (10): B0BNI4, Lsm10, Ncbp1, Ncbp2, Snrpb, Snrpd3, Snrpepl2, Snrpf, Snrpg, Zfp473